FAD biosynthesis in Novibacillus thermophilus

Class: Cofactor biosynthesis. Proteins placed by automatic annotation (unreviewed entries).

Sub-pathway: FAD from FMN
Step 1 of 1: FAD synthase (EC 2.7.7.2); riboflavin kinase (EC 2.7.1.26). Genes: B0W44_14930 (A0A1U9KA04)
  FMN + ATP + H(+) = FAD + diphosphate [RHEA:17237]
  riboflavin + ATP = FMN + ADP + H(+) [RHEA:14357]
